Cholesterol metabolism in Thryothorus ludovicianus

Class: Steroid metabolism. Proteins placed by automatic annotation (unreviewed entries).

Member: adrenodoxin-NADP(+) reductase (EC 1.18.1.6). Genes: Fdxr (THRLUD_R09040, A0A7K7Y7L7)
  2 reduced [adrenodoxin] + NADP(+) + H(+) = 2 oxidized [adrenodoxin] + NADPH [RHEA:42312]
Member: galactosylceramidase (EC 3.2.1.46); glucosylceramidase (EC 3.2.1.45). Genes: Gba_3 (THRLUD_R13257, A0A7K7YZ99), Gba_4 (THRLUD_R13258, A0A7K7YZZ0)
  beta-D-glucosyl-N-(9Z-octadecenoyl)-sphing-4E-enine + cholesterol = N-(9Z-octadecenoyl)-sphing-4-enine + cholesteryl 3-beta-D-glucoside [RHEA:58324]
  cholesteryl 3-beta-D-glucoside + H2O = cholesterol + D-glucose [RHEA:11956]
  a beta-D-galactosyl-(1<->1')-N-acylsphing-4-enine + H2O = D-galactose + an N-acylsphing-4-enine [RHEA:14297]
  a beta-D-glucosyl-(1<->1')-N-acylsphing-4-enine + cholesterol = cholesteryl 3-beta-D-glucoside + an N-acylsphing-4-enine [RHEA:58264]
  1-(beta-D-galactosyl)-N-dodecanoylsphing-4-enine + cholesterol = cholesteryl 3-beta-D-galactoside + N-dodecanoylsphing-4-enine [RHEA:70255]
  a beta-D-glucosyl-(1<->1')-N-acylsphing-4-enine + H2O = an N-acylsphing-4-enine + D-glucose [RHEA:13269]
  a beta-D-galactosyl-(1<->1')-N-acylsphing-4-enine + cholesterol = cholesteryl 3-beta-D-galactoside + an N-acylsphing-4-enine [RHEA:70235]
  beta-D-glucosyl-N-octanoylsphing-4E-enine + cholesterol = N-octanoylsphing-4-enine + cholesteryl 3-beta-D-glucoside [RHEA:70303]
  beta-D-glucosyl-(1<->1')-N-(15Z-tetracosenoyl)-sphing-4-enine + cholesterol = N-(15Z-tetracosenoyl)-sphing-4-enine + cholesteryl 3-beta-D-glucoside [RHEA:70315]
  a beta-D-xylosyl-(1<->1')-N-acylsphing-4-enine + cholesterol = cholesteryl 3-beta-D-xyloside + an N-acylsphing-4-enine [RHEA:70239]
  beta-D-xylosyl-(1<->1')-N-(9Z-octadecenoyl)-sphing-4-enine + cholesterol = cholesteryl 3-beta-D-xyloside + N-(9Z-octadecenoyl)-sphing-4-enine [RHEA:70251]
  beta-D-glucosyl-N-dodecanoylsphing-4-enine + cholesterol = N-dodecanoylsphing-4-enine + cholesteryl 3-beta-D-glucoside [RHEA:70307]
  beta-D-glucosyl-(1<->1)-N-octadecanoylsphing-4-enine + cholesterol = cholesteryl 3-beta-D-glucoside + N-octadecanoylsphing-4-enine [RHEA:70311]
Member: glucosylceramidase (EC 3.2.1.45); galactosylceramidase (EC 3.2.1.46). Genes: Gba_2 (THRLUD_R13255, A0A7K7YX64)
  beta-D-glucosyl-N-(9Z-octadecenoyl)-sphing-4E-enine + cholesterol = N-(9Z-octadecenoyl)-sphing-4-enine + cholesteryl 3-beta-D-glucoside [RHEA:58324]
  1-(beta-D-galactosyl)-N-dodecanoylsphing-4-enine + cholesterol = cholesteryl 3-beta-D-galactoside + N-dodecanoylsphing-4-enine [RHEA:70255]
  a beta-D-galactosyl-(1<->1')-N-acylsphing-4-enine + cholesterol = cholesteryl 3-beta-D-galactoside + an N-acylsphing-4-enine [RHEA:70235]
  a beta-D-glucosyl-(1<->1')-N-acylsphing-4-enine + H2O = an N-acylsphing-4-enine + D-glucose [RHEA:13269]
  a beta-D-glucosyl-(1<->1')-N-acylsphing-4-enine + cholesterol = cholesteryl 3-beta-D-glucoside + an N-acylsphing-4-enine [RHEA:58264]
  a beta-D-galactosyl-(1<->1')-N-acylsphing-4-enine + H2O = D-galactose + an N-acylsphing-4-enine [RHEA:14297]
  cholesteryl 3-beta-D-glucoside + H2O = cholesterol + D-glucose [RHEA:11956]
  beta-D-glucosyl-N-dodecanoylsphing-4-enine + cholesterol = N-dodecanoylsphing-4-enine + cholesteryl 3-beta-D-glucoside [RHEA:70307]
  beta-D-glucosyl-(1<->1)-N-octadecanoylsphing-4-enine + cholesterol = cholesteryl 3-beta-D-glucoside + N-octadecanoylsphing-4-enine [RHEA:70311]
  beta-D-xylosyl-(1<->1')-N-(9Z-octadecenoyl)-sphing-4-enine + cholesterol = cholesteryl 3-beta-D-xyloside + N-(9Z-octadecenoyl)-sphing-4-enine [RHEA:70251]
  a beta-D-xylosyl-(1<->1')-N-acylsphing-4-enine + cholesterol = cholesteryl 3-beta-D-xyloside + an N-acylsphing-4-enine [RHEA:70239]
  beta-D-glucosyl-N-octanoylsphing-4E-enine + cholesterol = N-octanoylsphing-4-enine + cholesteryl 3-beta-D-glucoside [RHEA:70303]
  beta-D-glucosyl-(1<->1')-N-(15Z-tetracosenoyl)-sphing-4-enine + cholesterol = N-(15Z-tetracosenoyl)-sphing-4-enine + cholesteryl 3-beta-D-glucoside [RHEA:70315]
Member: galactosylceramidase (EC 3.2.1.46); glucosylceramidase (EC 3.2.1.45). Genes: Gba_1 (THRLUD_R13250, A0A7K7YXN2)
  a beta-D-galactosyl-(1<->1')-N-acylsphing-4-enine + cholesterol = cholesteryl 3-beta-D-galactoside + an N-acylsphing-4-enine [RHEA:70235]
  beta-D-glucosyl-N-(9Z-octadecenoyl)-sphing-4E-enine + cholesterol = N-(9Z-octadecenoyl)-sphing-4-enine + cholesteryl 3-beta-D-glucoside [RHEA:58324]
  1-(beta-D-galactosyl)-N-dodecanoylsphing-4-enine + cholesterol = cholesteryl 3-beta-D-galactoside + N-dodecanoylsphing-4-enine [RHEA:70255]
  a beta-D-galactosyl-(1<->1')-N-acylsphing-4-enine + H2O = D-galactose + an N-acylsphing-4-enine [RHEA:14297]
  a beta-D-glucosyl-(1<->1')-N-acylsphing-4-enine + cholesterol = cholesteryl 3-beta-D-glucoside + an N-acylsphing-4-enine [RHEA:58264]
  a beta-D-glucosyl-(1<->1')-N-acylsphing-4-enine + H2O = an N-acylsphing-4-enine + D-glucose [RHEA:13269]
  cholesteryl 3-beta-D-glucoside + H2O = cholesterol + D-glucose [RHEA:11956]
  beta-D-glucosyl-(1<->1)-N-octadecanoylsphing-4-enine + cholesterol = cholesteryl 3-beta-D-glucoside + N-octadecanoylsphing-4-enine [RHEA:70311]
  beta-D-xylosyl-(1<->1')-N-(9Z-octadecenoyl)-sphing-4-enine + cholesterol = cholesteryl 3-beta-D-xyloside + N-(9Z-octadecenoyl)-sphing-4-enine [RHEA:70251]
  beta-D-glucosyl-N-octanoylsphing-4E-enine + cholesterol = N-octanoylsphing-4-enine + cholesteryl 3-beta-D-glucoside [RHEA:70303]
  beta-D-glucosyl-(1<->1')-N-(15Z-tetracosenoyl)-sphing-4-enine + cholesterol = N-(15Z-tetracosenoyl)-sphing-4-enine + cholesteryl 3-beta-D-glucoside [RHEA:70315]
  a beta-D-xylosyl-(1<->1')-N-acylsphing-4-enine + cholesterol = cholesteryl 3-beta-D-xyloside + an N-acylsphing-4-enine [RHEA:70239]
  beta-D-glucosyl-N-dodecanoylsphing-4-enine + cholesterol = N-dodecanoylsphing-4-enine + cholesteryl 3-beta-D-glucoside [RHEA:70307]
Member: galactosylceramidase (EC 3.2.1.46); glucosylceramidase (EC 3.2.1.45). Genes: Gba_0 (THRLUD_R13249, A0A7K7YXP1)
  1-(beta-D-galactosyl)-N-dodecanoylsphing-4-enine + cholesterol = cholesteryl 3-beta-D-galactoside + N-dodecanoylsphing-4-enine [RHEA:70255]
  beta-D-glucosyl-N-(9Z-octadecenoyl)-sphing-4E-enine + cholesterol = N-(9Z-octadecenoyl)-sphing-4-enine + cholesteryl 3-beta-D-glucoside [RHEA:58324]
  a beta-D-galactosyl-(1<->1')-N-acylsphing-4-enine + cholesterol = cholesteryl 3-beta-D-galactoside + an N-acylsphing-4-enine [RHEA:70235]
  a beta-D-galactosyl-(1<->1')-N-acylsphing-4-enine + H2O = D-galactose + an N-acylsphing-4-enine [RHEA:14297]
  cholesteryl 3-beta-D-glucoside + H2O = cholesterol + D-glucose [RHEA:11956]
  a beta-D-glucosyl-(1<->1')-N-acylsphing-4-enine + H2O = an N-acylsphing-4-enine + D-glucose [RHEA:13269]
  a beta-D-glucosyl-(1<->1')-N-acylsphing-4-enine + cholesterol = cholesteryl 3-beta-D-glucoside + an N-acylsphing-4-enine [RHEA:58264]
  beta-D-glucosyl-N-octanoylsphing-4E-enine + cholesterol = N-octanoylsphing-4-enine + cholesteryl 3-beta-D-glucoside [RHEA:70303]
  beta-D-glucosyl-(1<->1')-N-(15Z-tetracosenoyl)-sphing-4-enine + cholesterol = N-(15Z-tetracosenoyl)-sphing-4-enine + cholesteryl 3-beta-D-glucoside [RHEA:70315]
  a beta-D-xylosyl-(1<->1')-N-acylsphing-4-enine + cholesterol = cholesteryl 3-beta-D-xyloside + an N-acylsphing-4-enine [RHEA:70239]
  beta-D-xylosyl-(1<->1')-N-(9Z-octadecenoyl)-sphing-4-enine + cholesterol = cholesteryl 3-beta-D-xyloside + N-(9Z-octadecenoyl)-sphing-4-enine [RHEA:70251]
  beta-D-glucosyl-(1<->1)-N-octadecanoylsphing-4-enine + cholesterol = cholesteryl 3-beta-D-glucoside + N-octadecanoylsphing-4-enine [RHEA:70311]
  beta-D-glucosyl-N-dodecanoylsphing-4-enine + cholesterol = N-dodecanoylsphing-4-enine + cholesteryl 3-beta-D-glucoside [RHEA:70307]
Other members. Genes: Star (THRLUD_R04145, A0A7K7Y2A6)
